IMP biosynthesis via salvage pathway in Dothidotthia symphoricarpi CBS 119687

Class: Purine metabolism. Proteins placed by automatic annotation (unreviewed entries).

Other members. Genes: P153DRAFT_177151 (A0A6A6AP93)
